Aminoacyl-tRNA synthetases in Rhodoferax ferrireducens T118 DSM 15236

Genome GCF_000013605.1 (Betaproteobacteria); 22 of 26 orthologous groups present.

- AlaS, Alanyl-tRNA synthetase (COG0013; EC 6.1.1.7): RFER_RS02930 (WP_011462914.1, 876 aa)
- ArgS, Arginyl-tRNA synthetase (COG0018; EC 6.1.1.19): RFER_RS03855 (WP_011463096.1, 565 aa)
- AspS, Aspartyl-tRNA synthetase (COG0173; EC 6.1.1.12): RFER_RS06510 (WP_011463599.1, 611 aa)
- CysS, Cysteinyl-tRNA synthetase (COG0215; EC 6.1.1.16): RFER_RS06780 (WP_041790315.1, 459 aa)
- GatA, Asp-tRNAAsn/Glu-tRNAGln amidotransferase A subunit or related amidase (COG0154; EC 6.3.5.7): RFER_RS04935 (WP_011463303.1, 470 aa), RFER_RS10050 (WP_041790522.1, 442 aa), RFER_RS19910 (WP_011466186.1, 493 aa)
- GatB, Asp-tRNAAsn/Glu-tRNAGln amidotransferase B subunit (COG0064): RFER_RS19915 (WP_011466187.1, 496 aa)
- GatC, Asp-tRNAAsn/Glu-tRNAGln amidotransferase C subunit (COG0721): RFER_RS19905 (WP_011466185.1, 99 aa)
- GlyS, Glycyl-tRNA synthetase beta subunit (COG0751; EC 6.1.1.14): RFER_RS18780 (WP_011465958.1, 744 aa)
- GlyQ, Glycyl-tRNA synthetase alpha subunit (COG0752; EC 6.1.1.14): RFER_RS18785 (WP_041790985.1, 301 aa)
- HisS, Histidyl-tRNA synthetase (COG0124; EC 6.1.1.21): RFER_RS11640 (WP_041792064.1, 428 aa)
- IleS, Isoleucyl-tRNA synthetase (COG0060; EC 6.1.1.5): RFER_RS07200 (WP_049765622.1, 964 aa)
- LeuS, Leucyl-tRNA synthetase (COG0495; EC 6.1.1.4): RFER_RS03770 (WP_011463081.1, 892 aa)
- LysU, Lysyl-tRNA synthetase (class II) (COG1190; EC 6.1.1.6): RFER_RS09035 (WP_011464081.1, 520 aa)
- MetG, Methionyl-tRNA synthetase (COG0143; EC 6.1.1.10): RFER_RS16580 (WP_011465547.1, 700 aa)
- PheS, Phenylalanyl-tRNA synthetase alpha subunit (COG0016; EC 6.1.1.20): RFER_RS06730 (WP_011463642.1, 357 aa)
- PheT, Phenylalanyl-tRNA synthetase beta subunit (COG0072; EC 6.1.1.20): RFER_RS06735 (WP_011463643.1, 810 aa)
- ProS, Prolyl-tRNA synthetase (COG0442; EC 6.1.1.15): RFER_RS06395 (WP_011463576.1, 580 aa)
- SerS, Seryl-tRNA synthetase (COG0172; EC 6.1.1.11): RFER_RS16420 (WP_011465515.1, 452 aa)
- TrpS, Tryptophanyl-tRNA synthetase (COG0180; EC 6.1.1.2): RFER_RS16400 (WP_011465512.1, 432 aa)
- TyrS, Tyrosyl-tRNA synthetase (COG0162; EC 6.1.1.1): RFER_RS03620 (WP_011463051.1, 414 aa)
- ThrS, Threonyl-tRNA synthetase (COG0441; EC 6.1.1.3): RFER_RS06710 (WP_041791618.1, 641 aa)
- ValS, Valyl-tRNA synthetase (COG0525; EC 6.1.1.9): RFER_RS11995 (WP_041792126.1, 975 aa)
Not found in this genome: AsnS (COG0017), GRS1 (COG0423), LysS (COG1384), SepRS (COG2024)
